16bestgem Nannochloropsis gaditana: TCA cycle VII (acetate-producers)
Organism: Microchloropsis gaditana
4 reactions and 14 genes.

- acetyl-CoA + H2O + oxaloacetate → citrate + CoA + H+ in the cytosol. citrate synthase, encoded by (Naga_100030g22) or (Naga_100015g11) or (Naga_100174g4).
- (S)-malate ⇌ fumarate + H2O in the cytosol. fumarate hydratase, encoded by (Naga_100031g3) or (Naga_100240g2) or (Naga_100111g11) or (Naga_100003g62) or (Naga_100021g21).
- an electron-transfer quinone + succinate ⇌ an electron-transfer quinol + fumarate in the cytosol. RXN-14971, encoded by (Naga_100001g42) or (Naga_100024g37) or (Naga_100305g3) or (Naga_100319g6) or (Naga_100015g37).
- D-threo-isocitrate + NADP+ ⇌ 2-oxoglutarate + CO2 + NADPH in the cytosol. IDH (ambiguous), encoded by Naga_100022g53.

Genes: Naga_100030g22, Naga_100015g11, Naga_100174g4, Naga_100031g3, Naga_100240g2, Naga_100111g11, Naga_100003g62, Naga_100021g21, Naga_100022g53, Naga_100001g42, Naga_100024g37, Naga_100305g3, Naga_100319g6, Naga_100015g37